UMP biosynthesis via de novo pathway in Aquariibacter albus

Class: Pyrimidine metabolism. Proteins placed by automatic annotation (unreviewed entries).

Sub-pathway: (S)-dihydroorotate from bicarbonate
Step 1 of 3: carbamoyl-phosphate synthase (glutamine-hydrolyzing) (EC 6.3.5.5); glutaminase (EC 3.5.1.2). Genes: carA (H4F90_07205, A0A839HKU8)
  hydrogencarbonate + L-glutamine + 2 ATP + H2O = carbamoyl phosphate + L-glutamate + 2 ADP + phosphate + 2 H(+) [RHEA:18633]
  L-glutamine + H2O = L-glutamate + NH4(+) [RHEA:15889]
Step 1 of 3: carbamoyl-phosphate synthase (glutamine-hydrolyzing) (EC 6.3.5.5); carbamoyl-phosphate synthase (ammonia) (EC 6.3.4.16). Genes: carB (H4F90_07200, A0A839HRR2)
  hydrogencarbonate + L-glutamine + 2 ATP + H2O = carbamoyl phosphate + L-glutamate + 2 ADP + phosphate + 2 H(+) [RHEA:18633]
  hydrogencarbonate + NH4(+) + 2 ATP = carbamoyl phosphate + 2 ADP + phosphate + 2 H(+) [RHEA:18029]
Step 2 of 3: aspartate carbamoyltransferase (EC 2.1.3.2). Genes: pyrB (H4F90_06985, A0A839HRN0)
  carbamoyl phosphate + L-aspartate = N-carbamoyl-L-aspartate + phosphate + H(+) [RHEA:20013]
Step 3 of 3: dihydroorotase (EC 3.5.2.3). Genes: pyrC (H4F90_11230, A0A839HT27)
  (S)-dihydroorotate + H2O = N-carbamoyl-L-aspartate + H(+) [RHEA:24296]

Sub-pathway: orotate from (S)-dihydroorotate (quinone route)
Step 1 of 1: dihydroorotate dehydrogenase (quinone) (EC 1.3.5.2). Genes: pyrD (H4F90_03980, A0A839HG27)
  (S)-dihydroorotate + a quinone = orotate + a quinol [RHEA:30187]

Sub-pathway: UMP from orotate
Step 1 of 2: orotate phosphoribosyltransferase (EC 2.4.2.10). Genes: pyrE (H4F90_09080, A0A839HJF7)
  orotidine 5'-phosphate + diphosphate = orotate + 5-phospho-alpha-D-ribose 1-diphosphate [RHEA:10380]
Step 2 of 2: orotidine-5'-phosphate decarboxylase (EC 4.1.1.23). Genes: pyrF (H4F90_09860, A0A839HKJ5)
  orotidine 5'-phosphate + H(+) = UMP + CO2 [RHEA:11596]
